Chorismate biosynthesis in Porphyra umbilicalis

Class: Metabolic intermediate biosynthesis. Proteins placed by automatic annotation (unreviewed entries).

Sub-pathway: chorismate from D-erythrose 4-phosphate and phosphoenolpyruvate
Step 1 of 7: 3-deoxy-7-phosphoheptulonate synthase (EC 2.5.1.54). Genes: BU14_0785s0004 (A0A1X6NP08), BU14_0330s0018 (A0A1X6NYQ0), BU14_0022s0028 (A0A1X6PKC0)
  D-erythrose 4-phosphate + phosphoenolpyruvate + H2O = 7-phospho-2-dehydro-3-deoxy-D-arabino-heptonate + phosphate [RHEA:14717]
Step 5 of 7: shikimate kinase (EC 2.7.1.71). Genes: BU14_0027s0080 (A0A1X6PJH0)
  shikimate + ATP = 3-phosphoshikimate + ADP + H(+) [RHEA:13121]
Step 7 of 7: chorismate synthase (EC 4.2.3.5). Genes: BU14_0033s0027 (A0A1X6PJ37)
  5-O-(1-carboxyvinyl)-3-phosphoshikimate = chorismate + phosphate [RHEA:21020]

Not placed at a step:
Other members. Genes: BU14_0673s0005 (A0A1X6NQT8)
